L-proline biosynthesis in Pacificibacter maritimus

Class: Amino-acid biosynthesis. Proteins placed by automatic annotation (unreviewed entries).

Sub-pathway: L-glutamate 5-semialdehyde from L-glutamate
Step 1 of 2: glutamate 5-kinase (EC 2.7.2.11). Genes: proB (EDD53_0533, A0A3N4URV9)
  L-glutamate + ATP = L-glutamyl 5-phosphate + ADP [RHEA:14877]
Step 2 of 2: glutamate-5-semialdehyde dehydrogenase (EC 1.2.1.41). Genes: proA (EDD53_0534, A0A3N4ULA0)
  L-glutamate 5-semialdehyde + phosphate + NADP(+) = L-glutamyl 5-phosphate + NADPH + H(+) [RHEA:19541]

Sub-pathway: L-proline from L-glutamate 5-semialdehyde
Step 1 of 1: pyrroline-5-carboxylate reductase (EC 1.5.1.2). Genes: proC (EDD53_2098, A0A3N4U6K1)
  L-proline + NAD(+) = (S)-1-pyrroline-5-carboxylate + NADH + 2 H(+) [RHEA:14105]
  L-proline + NADP(+) = (S)-1-pyrroline-5-carboxylate + NADPH + 2 H(+) [RHEA:14109]
